Fatty acid beta-oxidation in Nonomuraea diastatica

Class: Lipid metabolism. Proteins placed by automatic annotation (unreviewed entries).

Member: 3-hydroxyacyl-CoA dehydrogenase (EC 1.1.1.35). Genes: E1294_31810 (A0A4R4WKV0)
  a (3S)-3-hydroxyacyl-CoA + NAD(+) = a 3-oxoacyl-CoA + NADH + H(+) [RHEA:22432]
